A KEGG organism pathway
Organism: Haloplanus aerogenes (Prokaryotes > Archaea > Methanobacteriota > Haloplanus)
Genes are placed on KEGG's reference pathway by orthology. The organism may not use every step.

Reaction sequence 1
(1) Propanoyl-CoA => (S)-Methylmalonyl-CoA. ATP + Propanoyl-CoA + HCO3- <=> ADP + Orthophosphate + (S)-Methylmalonyl-CoA (R01859, EC 6.4.1.3). Catalysed by acetyl-CoA/propionyl-CoA/long-chain acyl-CoA carboxylase, biotin carboxylase, biotin carboxyl carrier protein: DU502_08525; acetyl-CoA/propionyl-CoA carboxylase carboxyl transferase subunit: DU502_10695.
(2) (S)-Methylmalonyl-CoA <=> (R)-Methylmalonyl-CoA. (R)-Methylmalonyl-CoA <=> (S)-Methylmalonyl-CoA (R02765, EC 5.1.99.1). Catalysed by methylmalonyl-CoA/ethylmalonyl-CoA epimerase: DU502_17035, mce (DU502_10980).
(3) (R)-Methylmalonyl-CoA <=> Succinyl-CoA (R00833, EC 5.4.99.2). Catalysed by methylmalonyl-CoA mutase, N-terminal domain: DU502_11015; methylmalonyl-CoA mutase, C-terminal domain: DU502_06460.

Further reactions
  Oxaloacetate + Propanoyl-CoA <=> 2-Methylcitrate. 2-Methylcitrate + CoA <=> Propanoyl-CoA + Oxaloacetate + H2O (R00931, EC 2.3.3.5). Catalysed by 2-methylcitrate synthase: DU502_04360.
  2-Methyl-trans-aconitate <=> (Z)-But-2-ene-1,2,3-tricarboxylate (R11264, EC 5.3.3.-). Catalysed by 2-methylaconitate isomerase: DU502_08095.
  Propanoyl-CoA <=> Propionyladenylate. Propionyladenylate + CoA <=> AMP + Propanoyl-CoA (R00926, EC 6.2.1.1). Catalysed by acetyl-CoA synthetase: DU502_08825, acs (DU502_06935).
  Propionyladenylate <=> Propanoate. ATP + Propanoate <=> Diphosphate + Propionyladenylate (R01354, EC 6.2.1.1). Catalysed by acetyl-CoA synthetase: DU502_08825, acs.
  Propanoate <=> Propanoyl-CoA. ATP + Propanoate + CoA <=> ADP + Orthophosphate + Propanoyl-CoA (R00920, EC 6.2.1.13). Catalysed by acetate---CoA ligase (ADP-forming): DU502_16490, DU502_08995.
  Propanoyl-CoA => 2-Oxobutanoate. 2 Oxidized ferredoxin + 2-Oxobutanoate + CoA <=> 2 Reduced ferredoxin + Propanoyl-CoA + CO2 + 2 H+ (R01199, EC 1.2.7.1). Catalysed by pyruvate ferredoxin oxidoreductase alpha subunit: DU502_06395; pyruvate ferredoxin oxidoreductase beta subunit: DU502_06390.
  Enzyme N6-(dihydrolipoyl)lysine => Enzyme N6-(lipoyl)lysine. Enzyme N6-(dihydrolipoyl)lysine + NAD+ <=> Enzyme N6-(lipoyl)lysine + NADH + H+ (R07618, EC 1.8.1.4). Catalysed by dihydrolipoyl dehydrogenase: lpdA (DU502_00275).
  Acetyl-CoA => Malonyl-CoA. ATP + Acetyl-CoA + HCO3- <=> ADP + Orthophosphate + Malonyl-CoA (R00742, EC 6.4.1.2). Catalysed by acetyl-CoA/propionyl-CoA/long-chain acyl-CoA carboxylase, biotin carboxylase, biotin carboxyl carrier protein: DU502_08525; acetyl-CoA/propionyl-CoA carboxylase carboxyl transferase subunit: DU502_10695.
  Succinate <=> Succinyl-CoA. ATP + Succinate + CoA <=> ADP + Orthophosphate + Succinyl-CoA (R00405, EC 6.2.1.5). Catalysed by succinyl-CoA synthetase alpha subunit: sucD (DU502_10600); succinyl-CoA synthetase beta subunit: DU502_10605.

Name of this pathway: Propanoate metabolism - Haloplanus aerogenes
KEGG pathway haer00640
Class: Metabolism > Carbohydrate metabolism
